RNA biosynthesis > transcriptional activation > NIN-like superfamily > RKD transcription factor
Galdieria sulphuraria, MapMan bin assignment (Mercator4 X4, Ensembl Plants 39)

Identifier: 15.7.6.1
Parent bin: RNA biosynthesis > transcriptional activation > NIN-like superfamily

Genes assigned to this bin (7):
- Gasu_11100 (transcription factor)
- Gasu_19360 (transcription factor)
- Gasu_39550 (transcription factor)
- Gasu_44980 (transcription factor)
- Gasu_45270 (RWP-RK domain-containing protein)
- Gasu_63830 (RWP-RK domain-containing protein)
- Gasu_63920 (RWP-RK domain-containing protein)
